CDP-diacylglycerol biosynthesis in Parabacteroides goldsteinii dnLKV18

Class: Phospholipid metabolism. Proteins placed by automatic annotation (unreviewed entries).

Sub-pathway: CDP-diacylglycerol from sn-glycerol 3-phosphate
Step 3 of 3: phosphatidate cytidylyltransferase (EC 2.7.7.41). Genes: C803_02238 (S0GIW6)
  a 1,2-diacyl-sn-glycero-3-phosphate + CTP + H(+) = a CDP-1,2-diacyl-sn-glycerol + diphosphate [RHEA:16229]
